Glutathione metabolism - Xanthobacter versatilis
KEGG pathway xau00480
Organism: Xanthobacter versatilis (Prokaryotes > Bacteria > Alphaproteobacteria > Xanthobacter)
Projected from a reference pathway through KEGG orthologs, so not all of it need apply to this organism.
Class: Metabolism > Metabolism of other amino acids

[Reactions]
* 5-Oxoproline => L-Glutamate. ATP + 5-Oxoproline + 2 H2O <=> ADP + Orthophosphate + L-Glutamate (R00251, EC 3.5.2.9). Catalysed by 5-oxoprolinase (ATP-hydrolysing) subunit A: Xaut_1497; 5-oxoprolinase (ATP-hydrolysing) subunit C: Xaut_1495.
* Glutathione <=> Cys-Gly + 5-Oxoproline (R11861, EC 4.3.2.7). Catalysed by glutathione-specific gamma-glutamylcyclotransferase: Xaut_0017, Xaut_2443.

[Modules complete in this genome]
* Glutathione biosynthesis, glutamate => glutathione (M00118)
